Neuroactive ligand-receptor interaction - Poecilia latipinna (sailfin molly)
KEGG pathway plai04080
Organism: Poecilia latipinna (sailfin molly) (Eukaryotes > Animals > Fishes > other Teleostei)
The steps and any description are KEGG's general ones. This genome's genes are matched to them by orthology.
Class: Environmental Information Processing > Signaling molecules and interaction

Interactions and regulation (reference wiring, genes placed by orthology)
- Acetylcholine activates chrm2a group (chrm2a, chrm4b, chrm5b, 106960991 [CHRM1], 106956603 [CHRM2], 106934551 [CHRM3], 106964541 [CHRM4], 106940597 [CHRM5]).
- L-Adrenaline/L-Noradrenaline activates adra1aa group (adra1aa, adra1b, adra1d, adra2a, adra2b, adrb1, adrb3a, 106934711 [ADRA1B], 106947695 [ADRA2A], 106945756 [ADRA2C], 106951016 [ADRA2C], 106940104 [ADRB2]).
- Dopamine activates drd2a group (drd2a, drd2l, drd3, drd4-rs, drd4b).
- f2 group (f2, 106934981 [PRSS1_2_3], 106934987 [PRSS1_2_3], 106936368 [PRSS1_2_3], 106941273 [PRSS1_2_3], 106941698 [PRSS1_2_3], 106943748 [PRSS1_2_3], 106944192 [PRSS1_2_3], 106945480 [PRSS1_2_3], 106947291 [PRSS1_2_3], 106948532 [PRSS1_2_3], 106950830 [PRSS1_2_3], 106950831 [PRSS1_2_3], 106951047 [PRSS1_2_3], 106951055 [PRSS1_2_3], 106951195 [PRSS1_2_3], 106953408 [PRSS1_2_3], 106953465 [PRSS1_2_3], 106955124 [PRSS1_2_3], 106955125 [PRSS1_2_3], 106958871 [PRSS1_2_3], 106959429 [PRSS1_2_3], 106959836 [PRSS1_2_3], 106960409 [PRSS1_2_3], 106960434 [PRSS1_2_3], 106960805 [PRSS1_2_3], 106963117 [PRSS1_2_3], 106957580 [GZMA], 106962022 [GZMA], 106962031 [GZMA], 106962033 [GZMA], 106962034 [GZMA]) activates f2r/106952268 [F2R]/106958571 [F2RL3].
- avp activates avpr1aa/avpr2b.1.
- Anandamide/2-Arachidonoylglycerol activates cnr1/cnr2/106945629 [CNR1].
- 2-Acetyl-1-alkyl-sn-glycero-3-phosphocholine activates ptafr.
- adma/106942519 [IAPP] activates calcr/106953874 [CALCR].
- crhb/ucn1 activates crhr1/crhr2/106938846 [CRHR1].
- Calcitonin activates calcr/106953874 [CALCR].
- 106938663 [LYPD6] activates chrna1 group (chrna1, chrna2b, chrna3, chrna5, chrna7a, chrna9a, chrnb1, chrnb1l, chrnb4, chrnd, chrne, chrng, 106941279 [CHRNA4], 106961695 [CHRNA6], 106946609 [CHRNA7], 106946839 [CHRNA9]).
- N-Acetylaspartylglutamate activates grin1 group (grin1, grin2aa, grin2da, grin3a, grin3bb, 106942797 [GRIN1], 106960665 [GRIN3B]).
- 4-Aminobutanoate activates gabra5 group (gabra5, gabra6b, gabra2b, gabrb1, gabrb2a, gabrd, gabrg3, gabrg2, gabrb4, 106946502 [GABRB], 106948642 [GABRB], 106941861 [GABRG], 106946501 [GABRG], 106936437 [GABRP], 106944852 [GABRR]).
- Acetylcholine activates chrna1 group.
- Serotonin activates htr1fa group (htr1fa, htr1b, htr1d, htr2b, htr5a, htr6, 106938173 [HTR2], 106938992 [HTR7]).
- Histamine activates hrh1/106947968 [HRH1].
- npffl/npvf activates npffr1l2.
- pmchl/pmch activates mchr2b/106954169 [MCHR1].
- gnrh3/gnrh2 activates 106940730 [GNRHR]/106962062 [GNRHR].
- trh activates trhra/trhr2/106959149 [TRHR].
- gcgb/106964156 [GCG] activates gcgra.
- gcgb/106964156 [GCG] activates glp2r.
- ATP/UTP/ADP activates p2rx2 group (p2rx2, p2rx5, p2rx7, 106963776 [P2RX3], 106934409 [P2RX4]).
- L-Glutamate activates gria2b group (gria2b, grik2, grik3, grik4, grid1, grid2, grin1, grin2aa, grin2da, grin3a, grin3bb, 106954491 [GRIA2], 106947084 [GRIA3], 106959835 [GRIA4], 106951555 [GRID1], 106942797 [GRIN1], 106960665 [GRIN3B]).
- L-Aspartate activates gria2b group.
- L-Cysteate activates gria2b group.
- L-Homocysteic acid activates gria2b group.
- agt activates agtr1b/agtr2.
- npb/106960592 [NPB] activates npbwr2b.
- cga activates fshr.
- Melatonin activates mtnr1aa group (mtnr1aa, mtnr1c, mtnr1al, mtnr1bb).
- 1-Acyl-sn-glycerol 3-phosphate activates lpar4 group (lpar4, lpar1, lpar2a, lpar3, 106935513 [LPAR4], 106950820 [LPAR4], 106952841 [LPAR4], 106946824 [LPAR2]).
- ghrh activates 106963828 [GHRHR].
- pth2 activates pth1r/pth3r/pth2ra.
- adcyap1b/adcyap1 activates adcyap1r1b/adcyap1r1a.
- Glycine activates glra1 group (glra1, glra2, glra3, glrbb, 106942881 [GLRA2], 106954493 [GLRB]).
- beta-Alanine activates glra1 group.
- Taurine activates glra1 group.
- N-Arachidonyldopamine activates 106956646 [TRPV1].
- nmbb/grp activates nmbr.
- kng1 activates bdkrb2/bdkrb1/106951336 [BDKRB2].
- Bombesin activates nmbr.
- nts activates ntsr1.
- pdyn/106938877 [PENK] activates oprd1 group (oprd1, oprd1a, oprk1, oprm1, oprl1).
- Morphine activates oprd1 group.
- Endomorphin-1/Endomorphin-2 activates oprd1 group.
- Prostaglandin E2 activates ptger1c group (ptger1c, ptger2a, ptger3, ptger4b, ptger4c, 106936062 [PTGER1], 106941480 [PTGER1], 106949543 [PTGER1]).
- Sphingosine 1-phosphate/Sphinganine 1-phosphate activates s1pr1/s1pr2/s1pr4.
- Leukotriene B4 activates ltb4r2b.
- N-Oleoyldopamine activates 106956646 [TRPV1].
- Anandamide activates 106956646 [TRPV1].
- Porphyrin activates tspo/106953575 [TSPO].
- Palmitoylethanolamide activates 106956646 [TRPV1].
- c5 activates c5ar1.
- 106948515 [OXT] activates oxtra/106959015 [OXTR].
- sst1.1/sst6.1 activates sst3b/106957220 [SSTR2].
- hcrt activates hcrtr2.
- Prostaglandin F2alpha activates ptgfr.
- Prostaglandin I2 activates ptgir.
- Thromboxane A2 activates tbxa2r.
- rln3b group (rln3b, rln3a, insl5a, insl3) activates rxfp2a group (rxfp2a, rxfp3, rxfp3.2b, 106936123 [RXFP1], 106959371 [RXFP3]).
- L-Glutamate/L-Aspartate/L-Cysteate activates grm2a group (grm2a, grm3, grm4, grm5b, grm7, 106959008 [GRM2], 106950589 [GRM5], 106937317 [GRM8]).
- Cortisol activates 106950539 [NR3C1]/106955406 [NR3C1].
- Triiodothyronine/Thyroxine activates thrab/thrb/106939756 [THRA].
- 106940204 [GAL] activates 106935961 [GALR2].
- spx activates 106935961 [GALR2].
- tac1 activates tacr1a.
- tac1 activates tacr2/106964174 [TACR2].
- Adenosine activates adora1b group (adora1b, adora2aa, adora2ab, adora2b, 106938470 [ADORA2A]).
- ATP/UTP/ADP activates p2ry2.1 group (p2ry2.1, p2ry4, p2ry6, lpar6b, p2ry10, lpar4, p2ry8, 106946926 [P2RY4], 106945543 [LPAR6], 106935513 [LPAR4], 106950820 [LPAR4], 106952841 [LPAR4], 106960845 [P2RY13]).
- Leukotriene C4/Leukotriene D4/Leukotriene E4 activates cysltr1/106959348 [CYSLTR1].
- 4-Aminobutanoate activates gabbr1a/gabbr2/gpr156.
- lepb activates lepr/106940094 [LEPR].
- Progesterone activates pgrmc2/pgrmc1/106952480 [PGRMC1_2].
- Progesterone activates paqr9.
- Progesterone activates pgrmc2/pgrmc1/106952480 [PGRMC1_2].

Genes
- 106934981: snake venom serine protease KN13-like [K01312; EC 3.4.21.4]
- 106934987: trypsin I-P1-like [K01312; EC 3.4.21.4]
- 106936368: thrombin-like enzyme elegaxobin-1 [K01312; EC 3.4.21.4]
- 106941273: kallikrein-13-like isoform X1 [K01312; EC 3.4.21.4]
- 106941698: LOW QUALITY PROTEIN: snake venom serine protease gussurobin-like [K01312; EC 3.4.21.4]
- 106943748: thrombin-like enzyme ancrod-2 [K01312; EC 3.4.21.4]
- 106944192: trypsin-1-like [K01312; EC 3.4.21.4]
- 106945480: trypsin-like [K01312; EC 3.4.21.4]
- 106947291: venom plasminogen activator-like [K01312; EC 3.4.21.4]
- 106948532: anionic trypsin-2-like isoform X1 [K01312; EC 3.4.21.4]
- 106950830: trypsin-3-like [K01312; EC 3.4.21.4]
- 106950831: trypsin-3-like [K01312; EC 3.4.21.4]
- 106951047: trypsin-3-like [K01312; EC 3.4.21.4]
- 106951055: trypsin-3-like [K01312; EC 3.4.21.4]
- 106951195: snake venom serine protease Dav-PA-like [K01312; EC 3.4.21.4]
- 106953408: cationic trypsin-like [K01312; EC 3.4.21.4]
- 106953465: cationic trypsin-like [K01312; EC 3.4.21.4]
- 106955124: trypsin-like isoform X1 [K01312; EC 3.4.21.4]
- 106955125: trypsin-like isoform X1 [K01312; EC 3.4.21.4]
- 106958871: anionic trypsin-2-like isoform X1 [K01312; EC 3.4.21.4]
- 106959429: kallikrein-12-like [K01312; EC 3.4.21.4]
- 106959836: trypsin-2-like [K01312; EC 3.4.21.4]
- 106960409: trypsin-1 [K01312; EC 3.4.21.4]
- 106960434: LOW QUALITY PROTEIN: trypsin-like [K01312; EC 3.4.21.4]
- 106960805: beta-fibrinogenase-like [K01312; EC 3.4.21.4]
- 106963117: trypsin II-P29-like [K01312; EC 3.4.21.4]
- f2 (106960877): prothrombin [K01313; EC 3.4.21.5]
- 106957580: granzyme K-like [K01352; EC 3.4.21.78]
- 106962022: granzyme A-like [K01352; EC 3.4.21.78]
- 106962031: granzyme A-like [K01352; EC 3.4.21.78]
- 106962033: granzyme K-like [K01352; EC 3.4.21.78]
- 106962034: granzyme A-like isoform X1 [K01352; EC 3.4.21.78]
- kng1 (106946035): kininogen-like [K03898]
- 106952268: proteinase-activated receptor 1-like [K03914]
- f2r (106953424): proteinase-activated receptor 1-like [K03914]
- bdkrb2 (106935105): B2 bradykinin receptor [K03916]
- bdkrb1 (106951335): B2 bradykinin receptor-like [K03916]
- 106951336: B2 bradykinin receptor-like [K03916]
- 106937002: complement C3-like [K03990]
- 106937003: complement C3-like isoform X1 [K03990]
- 106937005: complement C3-like [K03990]
- c3a.1 (106955498): complement C3 [K03990]
- c5 (106962996): complement C5 isoform X1 [K03994]
- c5ar1 (106945139): C5a anaphylatoxin chemotactic receptor 1 [K04010]
- 106960991: muscarinic acetylcholine receptor M1-like [K04129]
- chrm2a (106945207): muscarinic acetylcholine receptor M2-like [K04130]
- 106956603: muscarinic acetylcholine receptor M4-like [K04130]
- 106934551: muscarinic acetylcholine receptor M3-like isoform X1 [K04131]
- chrm4b (106955220): muscarinic acetylcholine receptor M2-like isoform X1 [K04132]
- 106964541: muscarinic acetylcholine receptor M4-like isoform X1 [K04132]
- 106940597: muscarinic acetylcholine receptor M5-like [K04133]
- chrm5b (106960735): muscarinic acetylcholine receptor M5 [K04133]
- adra1aa (106950431): alpha-1A adrenergic receptor [K04135]
- 106934711: adrenergic receptor alpha-1B [K04136]
- adra1b (106952495): adrenergic receptor alpha-1B [K04136]
- adra1d (106948406): adrenergic receptor alpha-1D [K04137]
- 106947695: adrenergic receptor alpha-2A [K04138]
- adra2a (106959093): adrenergic receptor alpha-2A [K04138]
- adra2b (106948590): adrenergic receptor alpha-2B [K04139]
- 106945756: alpha-2 adrenergic receptor [K04140]
- 106951016: alpha-2Db adrenergic receptor-like [K04140]
- adrb1 (106961051): adrenergic receptor beta-1 [K04141]
- 106940104: beta-2 adrenergic receptor-like [K04142]
- adrb3a (106950385): adrenergic receptor beta-3 [K04143]
- drd2a (106959710): dopamine receptor D2 [K04145]
- drd2l (106960474): dopamine receptor D2 [K04145]
- drd3 (106944641): dopamine receptor D3 [K04146]
- drd4-rs (106935070): dopamine receptor D4 [K04147]
- drd4b (106949359): dopamine receptor D4 [K04147]
- 106947968: histamine receptor H1 [K04149]
- hrh1 (106961510): histamine receptor H1 [K04149]
- htr1fa (106938087): 5-hydroxytryptamine receptor 1F [K04153]
- htr1b (106940354): 5-hydroxytryptamine receptor 1B-like [K04153]
- htr1d (106945615): 5-hydroxytryptamine receptor 1D-like [K04153]
- 106938173: 5-hydroxytryptamine receptor 2A-like [K04157]
- htr2b (106953773): 5-hydroxytryptamine receptor 2B [K04157]
- htr5a (106960098): 5-hydroxytryptamine receptor 5 [K04161]
- htr6 (106936003): 5-hydroxytryptamine receptor 6 [K04162]
- 106938992: 5-hydroxytryptamine receptor 7-like [K04163]
- agtr1b (106950254): angiotensin II receptor type 1 [K04166]
- agtr2 (106959449): angiotensin II receptor type 2 [K04167]
- nmbr (106939883): neuromedin B receptor [K04168]
- mc1r (106951247): melanocortin 1 receptor [K04199]
- mc2r (106954234): melanocortin 2 receptor [K04200]
- mc4r (106951419): melanocortin 4 receptor [K04202]
- npy8br (106945006): neuropeptide Y receptor type 6-like [K04204]
- npy4r (106964540): neuropeptide Y receptor type 4 [K04206]
- gpr83 (106947361): G protein-coupled receptor 83 [K04210]
- ntsr1 (106937430): neurotensin receptor 1 [K04211]
- oprd1 (106956471): delta-type opioid receptor [K04213]
- oprd1a (106964806): delta-type opioid receptor [K04213]
- oprk1 (106945094): kappa-type opioid receptor [K04214]
- oprk1 (106964957): kappa-type opioid receptor [K04214]
- oprm1 (106951004): delta-type opioid receptor-like isoform X1 [K04215]
- oprl1 (106952962): nociceptin receptor [K04216]
- 106957220: somatostatin receptor type 2-like [K04218]
- sst3b (106953409): somatostatin receptor type 5-like [K04219]
- tacr1a (106937728): tachykinin receptor 1 [K04222]
- 106964174: tachykinin receptor 2 [K04223]
- tacr2 (106965154): tachykinin receptor 2 [K04223]
- 106948225: tachykinin receptor 3 [K04224]
- 106948234: tachykinin receptor 3 [K04224]
- prokr2 (106949602): tachykinin receptor 3 [K04224]
- tacr3a (106949931): tachykinin receptor 3 [K04224]
- avpr1aa (106953642): arg8-vasotocin receptor-like [K04226]
- avpr2b.1 (106960389): vasopressin V2 receptor-like [K04228]
- oxtra (106950376): oxytocin receptor [K04229]
- 106959015: oxytocin receptor [K04229]
- 106935961: galanin receptor type 2-like [K04231]
- 106958571: coagulation factor II (thrombin) receptor-like 3 [K04236]
- hcrtr2 (106964711): hypocretin (orexin) receptor 2 [K04239]
- npffr1l2 (106934580): neuropeptide FF receptor 1 [K04240]
- fshr (106948651): follicle stimulating hormone receptor [K04247]
- 106936062: prostaglandin E2 receptor EP1 subtype-like [K04258]
- 106941480: prostaglandin E2 receptor EP1 subtype-like [K04258]
- ptger1c (106946676): prostaglandin E2 receptor EP1 subtype-like [K04258]
- 106949543: prostaglandin E2 receptor EP1 subtype-like [K04258]
- ptger2a (106960627): prostaglandin E receptor 2 [K04259]
- ptger3 (106940404): prostaglandin E receptor 3 [K04260]
- ptger4b (106951723): prostaglandin E2 receptor EP4 subtype [K04261]
- ptger4c (106958275): prostaglandin E2 receptor EP4 subtype-like [K04261]
- ptgfr (106963516): prostaglandin F receptor [K04262]
- ptgir (106963253): prostacyclin receptor [K04263]
- tbxa2r (106935164): thromboxane A2 receptor [K04264]
- adora1b (106956282): adenosine receptor A1-like [K04265]
- adora2aa (106934412): adenosine receptor A2a [K04266]
- 106938470: adenosine receptor A2a [K04266]
- adora2ab (106948063): adenosine receptor A2a [K04266]
- adora2b (106949392): adenosine receptor A2b [K04267]
- p2ry2.1 (106940367): P2Y purinoceptor 2 [K04269]
- p2ry4 (106940976): P2Y purinoceptor 4 [K04271]
- 106946926: P2Y purinoceptor 4 [K04271]
- p2ry6 (106955688): P2Y purinoceptor 6 [K04272]
- 106945543: lysophosphatidic acid receptor 6-like [K04273]
- lpar6b (106953356): lysophosphatidic acid receptor 6 [K04273]
- p2ry10 (106964398): P2Y purinoceptor 10 [K04274]
- 106935513: lysophosphatidic acid receptor 6-like [K04275]
- 106950820: lysophosphatidic acid receptor 6-like [K04275]
- 106952841: lysophosphatidic acid receptor 4-like [K04275]
- lpar4 (106964399): lysophosphatidic acid receptor 4-like [K04275]
- 106945629: cannabinoid receptor 1 [K04277]
- cnr1 (106962863): cannabinoid receptor 1 [K04277]
- cnr2 (106948717): cannabinoid receptor 2 [K04278]
- ptafr (106954175): platelet-activating factor receptor [K04279]
- 106940730: gonadotropin-releasing hormone II receptor-like isoform X1 [K04280]
- 106962062: gonadotropin-releasing hormone II receptor-like isoform X1 [K04280]
- trhra (106957829): thyrotropin-releasing hormone receptor [K04282]
- 106959149: thyrotropin-releasing hormone receptor-like [K04282]
- trhr2 (106962910): thyrotropin-releasing hormone receptor-like [K04282]
- ghsra (106951034): growth hormone secretagogue receptor [K04284]
- mtnr1aa (106944103): melatonin receptor type 1A [K04285]
- mtnr1c (106947097): melatonin receptor type 1A [K04285]
- mtnr1al (106949926): melatonin receptor type 1A [K04285]
- mtnr1bb (106957603): melatonin receptor type 1B [K04286]
- s1pr1 (106954344): sphingosine 1-phosphate receptor 1 [K04288]
- lpar1 (106949036): lysophosphatidic acid receptor 1 [K04289]
- lpar2a (106946691): lysophosphatidic acid receptor 2 [K04291]
- 106946824: lysophosphatidic acid receptor 2-like [K04291]
- s1pr2 (106938633): sphingosine 1-phosphate receptor 2 [K04292]
- s1pr4 (106950670): sphingosine 1-phosphate receptor 4 [K04293]
- lpar3 (106959877): lysophosphatidic acid receptor 3 [K04294]
- ltb4r2b (106939356): leukotriene B4 receptor 2 [K04297]
- 106936123: relaxin family peptide receptor 1 [K04306]
- rxfp2a (106952385): relaxin family peptide receptor 2 [K04307]
- 106954169: melanin-concentrating hormone receptor 1 [K04320]
- cysltr1 (106952885): cysteinyl leukotriene receptor 1 [K04322]
- 106959348: cysteinyl leukotriene receptor 1 [K04322]
- calcr (106952342): calcitonin receptor [K04576]
- 106953874: calcitonin receptor [K04576]
- 106938846: corticotropin-releasing factor receptor 1-like [K04578]
- crhr1 (106951153): corticotropin-releasing factor receptor 1-like isoform X1 [K04578]
- crhr2 (106948774): corticotropin releasing hormone receptor 2 [K04579]
- glp2r (106938551): glucagon-like peptide 2 receptor [K04582]
- gcgra (106946601): glucagon receptor-like [K04583]
- 106963828: growth hormone releasing hormone receptor [K04584]
- pth1r (106948785): parathyroid hormone receptor 1 [K04585]
- pth3r (106956129): parathyroid hormone receptor 1 [K04585]
- pth2ra (106956431): parathyroid hormone receptor 2 [K04586]
- adcyap1r1b (106937653): pituitary adenylate cyclase-activating polypeptide type I receptor [K04587]
- adcyap1r1a (106959190): pituitary adenylate cyclase-activating polypeptide type I receptor [K04587]
- sctr (106946499): secretin receptor [K04588]
- 106950589: metabotropic glutamate receptor 5 [K04604]
- grm5b (106958861): metabotropic glutamate receptor 5 [K04604]
- grm2a (106950412): metabotropic glutamate receptor 2 [K04605]
- 106959008: metabotropic glutamate receptor 2 [K04605]
- grm3 (106954904): metabotropic glutamate receptor 3 [K04606]
- grm4 (106934894): metabotropic glutamate receptor 4 [K04607]
- grm4 (106952242): metabotropic glutamate receptor 4 [K04607]
- grm7 (106954144): metabotropic glutamate receptor 7-like [K04609]
- 106937317: metabotropic glutamate receptor 8 [K04610]
- gabbr1a (106950207): gamma-aminobutyric acid type B receptor [K04615]
- gabbr2 (106953765): gamma-aminobutyric acid type B receptor [K04615]
- gpr156 (106959395): gamma-aminobutyric acid type B receptor-like [K04617]
- chrna1 (106940934): nicotinic acetylcholine receptor alpha-1 [K04803]
- chrna2b (106934682): nicotinic acetylcholine receptor alpha-2 [K04804]
- chrna3 (106937773): nicotinic acetylcholine receptor alpha-3 [K04805]
- 106941279: nicotinic acetylcholine receptor alpha-4 [K04806]
- chrna5 (106943489): nicotinic acetylcholine receptor alpha-5 [K04807]
- 106961695: neuronal acetylcholine receptor subunit alpha-3-like isoform X1 [K04808]
- 106946609: neuronal acetylcholine receptor subunit alpha-7-like [K04809]
- chrna7a (106952192): neuronal acetylcholine receptor subunit alpha-7 [K04809]
- 106946839: nicotinic acetylcholine receptor alpha-9 [K04810]
- chrna9a (106947379): nicotinic acetylcholine receptor alpha-9 [K04810]
- chrnb1 (106941411): nicotinic acetylcholine receptor beta-1 [K04812]
- chrnb1l (106956930): nicotinic acetylcholine receptor beta-1 [K04812]
- chrnb4 (106937776): nicotinic acetylcholine receptor beta-4 [K04815]
- chrnd (106938632): nicotinic acetylcholine receptor delta [K04816]
- chrne (106953372): nicotinic acetylcholine receptor epsilon [K04817]
- chrng (106953696): nicotinic acetylcholine receptor gamma [K04818]
- mchr2b (106957138): melanin-concentrating hormone receptor 2 [K05054]
- 106940094: leptin receptor [K05062]
- lepr (106951073): leptin receptor [K05062]
- prlra (106952442): prolactin receptor [K05081]
- gabra5 (106938198): gamma-aminobutyric acid receptor subunit alpha-5 [K05175]
- gabra6b (106948643): gamma-aminobutyric acid receptor subunit alpha-6 [K05175]
- gabra2b (106957943): gamma-aminobutyric acid receptor subunit alpha-2-like isoform X1 [K05175]
- gabrb1 (106935483): gamma-aminobutyric acid receptor subunit beta-1-like [K05181]
- 106946502: gamma-aminobutyric acid receptor subunit beta-3-like isoform X1 [K05181]
- 106948642: gamma-aminobutyric acid receptor subunit beta-2-like [K05181]
- gabrb2a (106955392): gamma-aminobutyric acid receptor subunit beta-2 isoform X1 [K05181]
- gabrd (106952645): gamma-aminobutyric acid receptor subunit delta [K05184]
- gabrg3 (106938314): gamma-aminobutyric acid receptor subunit gamma [K05186]
- 106941861: gamma-aminobutyric acid receptor subunit gamma [K05186]
- 106946501: gamma-aminobutyric acid receptor subunit gamma [K05186]
- gabrg2 (106948641): gamma-aminobutyric acid receptor subunit gamma [K05186]
- 106936437: gamma-aminobutyric acid receptor subunit pi-like [K05189]
- 106944852: gamma-aminobutyric acid receptor subunit rho-1-like [K05190]
- gabrb4 (106949245): gamma-aminobutyric acid receptor subunit theta [K05192]
- glra1 (106949801): glycine receptor alpha-1 [K05193]
- glra2 (106937793): glycine receptor alpha-2 [K05194]
- 106942881: glycine receptor alpha-2 [K05194]
- glra3 (106935306): glycine receptor alpha-3 [K05195]
- glrbb (106947124): glycine receptor beta [K05196]
- 106954493: glycine receptor beta [K05196]
- gria2b (106947123): glutamate receptor 2 [K05198]
- 106954491: glutamate receptor 2 [K05198]
- 106947084: glutamate receptor 3 isoform X1 [K05199]
- 106959835: glutamate receptor 4 isoform X1 [K05200]
- grik2 (106957039): glutamate receptor, ionotropic kainate 2 [K05202]
- grik3 (106948812): glutamate receptor, ionotropic kainate 3 [K05203]
- grik4 (106950061): glutamate receptor, ionotropic kainate 4 [K05204]
- grid1 (106945576): glutamate receptor delta-1 subunit [K05206]
- 106951555: glutamate receptor delta-1 subunit [K05206]
- grid2 (106959913): glutamate receptor delta-2 subunit [K05207]
- grin1 (106937144): glutamate receptor ionotropic, NMDA 1 [K05208]
- 106942797: glutamate receptor ionotropic, NMDA 1 [K05208]
- grin2aa (106962928): glutamate receptor ionotropic, NMDA 2A [K05209]
- grin2da (106954765): glutamate receptor ionotropic, NMDA 2D-like [K05212]
- grin3a (106949410): glutamate receptor ionotropic, NMDA 3A [K05213]
- grin3bb (106959782): glutamate receptor ionotropic, NMDA 3B [K05214]
- 106960665: glutamate receptor ionotropic, NMDA 3B [K05214]
- p2rx2 (106944560): P2X purinoceptor 2 [K05216]
- 106963776: P2X purinoceptor 3-like [K05217]
- 106934409: P2X purinoceptor 4 [K05218]
- p2rx5 (106936214): P2X purinoceptor 5 [K05219]
- p2rx7 (106956326): P2X purinoceptor 7 [K05220]
- 106956646: transient receptor potential cation channel subfamily V member 1-like [K05222]
- nmbb (106945588): neuromedin B [K05223]
- grp (106952432): gastrin-releasing peptide [K05224]
- apln (106945453): apelin [K05225]
- pmchl (106957647): pro-melanin-concentrating hormone [K05229]
- pmch (106960767): pro-melanin-concentrating hormone [K05229]
- nts (106946937): neurotensin [K05235]
- sst1.1 (106958807): somatostatin [K05237]
- sst6.1 (106945155): cortistatin [K05238]
- tac1 (106964212): tachykinin 1 [K05239]
- avp (106948521): arginine vasopressin [K05242]
- 106948515: oxytocin-neurophysin 1 [K05243]
- 106940204: galanin peptides-like [K05244]
- hcrt (106939463): hypocretin (orexin) neuropeptide [K05246]
- npffl (106947063): neuropeptide FF-amide peptide [K05247]
- 106954212: urotensin 2 [K05248]
- nmu (106963126): neuromedin U [K05249]
- 106938306: gonadotropin subunit beta-1-like [K05251]
- 106963070: follitropin subunit beta-like [K05251]
- gnrh3 (106947704): gonadotropin-releasing hormone [K05252]
- gnrh2 (106949170): gonadotropin-releasing hormone [K05252]
- trh (106948005): thyrotropin-releasing hormone [K05253]
- crhb (106935217): corticotropin-releasing hormone [K05256]
- gcgb (106958454): glucagon [K05259]
- 106964156: glucagon [K05259]
- ghrh (106934423): growth hormone-releasing hormone [K05260]
- adcyap1b (106954464): pituitary adenylate cyclase-activating polypeptide [K05262]
- adcyap1 (106962093): pituitary adenylate cyclase-activating polypeptide [K05262]
- vip (106963741): vasoactive intestinal peptide [K05264]
- 106960592: preproneuropeptide B [K05267]
- npb (106962784): preproneuropeptide B [K05267]
- prlh2 (106948833): prolactin-releasing peptide [K05269]
- lepb (106960115): leptin [K05424]
- gh1 (106951157): somatotropin [K05438]
- smtla (106957088): somatolactin-like isoform X1 [K05438]
- 106939756: thyroid hormone receptor alpha [K05547]
- thrab (106945109): thyroid hormone receptor alpha [K05547]
- tspo (106953573): translocator protein-like [K05770]
- 106953575: translocator protein-like [K05770]
- 106950539: glucocorticoid receptor-like isoform X1 [K05771]
- 106955406: glucocorticoid receptor-like [K05771]
- 106942519: islet amyloid polypeptide [K08039]
- thrb (106935992): thyroid hormone receptor beta isoform X1 [K08362]
- kiss1ra (106958908): KISS1 receptor [K08374]
- npbwr2b (106952961): neuropeptides B/W receptor 2 [K08377]
- p2ry8 (106950311): P2Y purinoceptor 8 [K08386]
- 106960845: P2Y purinoceptor 13-like [K08388]
- rxfp3 (106940615): relaxin-3 receptor 1-like [K08397]
- 106959371: relaxin-3 receptor 1-like [K08397]
- rxfp3.2b (106959397): relaxin-3 receptor 1-like [K08397]
- 106940873: lutropin subunit beta [K08521]
- cga (106945634): glycoprotein hormones alpha chain [K08522]
- agt (106947805): angiotensinogen [K09821]
- adma (106946798): adrenomedullin [K12333]
- pdyn (106960229): proenkephalin-B-like [K15840]
- edn1 (106946879): endothelin-1 [K16366]
- pgrmc2 (106940147): membrane-associated progesterone receptor component 2-like [K17278]
- pgrmc1 (106941924): membrane-associated progesterone receptor component 1 [K17278]
- 106952480: membrane-associated progesterone receptor component 2-like [K17278]
- 106938877: proenkephalin-A-like [K18832]
- rln3b (106960580): relaxin 3 [K22000]
- rln3a (106962242): relaxin 3 [K22000]
- insl5a (106934625): relaxin-3-like [K22001]
- insl3 (106950981): relaxin-3-like [K22001]
- ucn1 (106949230): urocortin [K23142]
- pth2 (106940452): tuberoinfundibular peptide of 39 residues [K23143]
- apela (106949044): apelin receptor early endogenous ligand [K25355]
- 106938663: Ly-6/uPAR domain-containing protein 6 [K25367]
- gpha2 (106948304): glycoprotein hormone alpha-2 [K25483]
- nms (106951380): neuromedin S [K25690]
- npvf (106945375): pro-FMRFamide-related neuropeptide VF [K25692]
- spx (106963553): spexin [K25694]
- paqr9 (106959602): membrane progestin receptor epsilon [K26170]
